Organism: Anaerocolumna sedimenticola. Proteins placed by automatic annotation (unreviewed entries).

Sub-pathway: isocitrate from oxaloacetate
Step 1 of 2: citrate synthase (unknown stereospecificity) (EC 2.3.3.16); citrate (Si)-synthase (EC 2.3.3.1). Genes: Ana3638_00735 (A0A6P1THD2)
  oxaloacetate + acetyl-CoA + H2O = citrate + CoA + H(+) [RHEA:16845]
Step 2 of 2: aconitate hydratase (EC 4.2.1.3); 2-methylisocitrate dehydratase (EC 4.2.1.99). Genes: acnA (Ana3638_09450, A0A6P1TID2)
  citrate = D-threo-isocitrate [RHEA:10336]
  (2S,3R)-3-hydroxybutane-1,2,3-tricarboxylate = 2-methyl-cis-aconitate + H2O [RHEA:17941]

Not placed at a step:
Other members. Genes: Ana3638_16505 (A0A6P1TMD9)

Pathway: tricarboxylic acid cycle (carbohydrate metabolism) in Anaerocolumna sedimenticola.
